N(7)-methylguanine-tRNA biosynthesis in Pararhodobacter marinus

Class: tRNA modification. Proteins placed by automatic annotation (unreviewed entries).

Member: tRNA (guanine(46)-N(7))-methyltransferase (EC 2.1.1.33). Genes: trmB (C4N9_09735, A0A2U2CB17)
  guanosine(46) in tRNA + S-adenosyl-L-methionine = N(7)-methylguanosine(46) in tRNA + S-adenosyl-L-homocysteine [RHEA:42708]
